Biotin biosynthesis in Paracoccus sphaerophysae

Class: Cofactor biosynthesis. Proteins placed by automatic annotation (unreviewed entries).

Sub-pathway: 7,8-diaminononanoate from 8-amino-7-oxononanoate (SAM route)
Step 1 of 1: adenosylmethionine--8-amino-7-oxononanoate transaminase (EC 2.6.1.62). Genes: bioA (IC63_06500, A0A099FBV7)
  (8S)-8-amino-7-oxononanoate + S-adenosyl-L-methionine = S-adenosyl-4-methylsulfanyl-2-oxobutanoate + (7R,8S)-7,8-diammoniononanoate [RHEA:16861]

Sub-pathway: biotin from 7,8-diaminononanoate
Step 1 of 2: dethiobiotin synthase (EC 6.3.3.3). Genes: bioD (IC63_06505, A0A099FBA0)
  (7R,8S)-7,8-diammoniononanoate + CO2 + ATP = (4R,5S)-dethiobiotin + ADP + phosphate + 3 H(+) [RHEA:15805]
  (7R,8S)-8-amino-7-(carboxyamino)nonanoate + ATP = (4R,5S)-dethiobiotin + ADP + phosphate + H(+) [RHEA:63684]
